Protoheme biosynthesis in Janthinobacterium psychrotolerans

Class: Porphyrin-containing compound metabolism. Proteins placed by automatic annotation (unreviewed entries).

Sub-pathway: protoheme from protoporphyrin-IX
Step 1 of 1: protoporphyrin ferrochelatase (EC 4.98.1.1); coproporphyrin ferrochelatase (EC 4.99.1.9). Genes: hemH (ASR47_1016101, A0A1A7C442)
  heme b + 2 H(+) = protoporphyrin IX + Fe(2+) [RHEA:22584]
  Fe-coproporphyrin III + 2 H(+) = coproporphyrin III + Fe(2+) [RHEA:49572]

Not placed at a step:
Other members. Genes: ASR47_101427 (A0A1A7C303)
